A KEGG organism pathway
Organism: Mucilaginibacter sediminis (Prokaryotes > Bacteria > Bacteroidota > Mucilaginibacter)
Derived from the reference map by orthology, which does not show that the pathway is active here.
Only part of this genome's gene assignments is listed here.

Reactions:
- D-Ribulose 5-phosphate + Formaldehyde <=> D-arabino-Hex-3-ulose 6-phosphate (R05338, EC 4.1.2.43). Catalysed by 3-hexulose-6-phosphate synthase: hxlA (ACFGVS_08295).

This pathway is Pentose phosphate pathway - Mucilaginibacter sediminis.
KEGG pathway msew00030
Class: Metabolism > Carbohydrate metabolism

The pentose phosphate pathway is a process of glucose turnover that produces NADPH as reducing equivalents and pentoses as essential parts of nucleotides. There are two different phases in the pathway. One is irreversible oxidative phase in which glucose-6P is converted to ribulose-5P by oxidative decarboxylation, and NADPH is generated. The other is reversible non-oxidative phase in which phosphorylated sugars are interconverted to generate xylulose-5P, ribulose-5P, and ribose-5P. Phosphoribosyl pyrophosphate (PRPP) formed from ribose-5P is an activated compound used in the biosynthesis of histidine and purine/pyrimidine nucleotides. This pathway map also shows the Entner-Doudoroff pathway where 6-P-gluconate is dehydrated and then cleaved into pyruvate and glyceraldehyde-3P.
